Pathway: Purine metabolism - Oligella ureolytica
KEGG pathway oue00230
Organism: Oligella ureolytica (Prokaryotes > Bacteria > Betaproteobacteria > Oligella)
Genes are placed on KEGG's reference pathway by orthology. The organism may not use every step.
Class: Metabolism > Nucleotide metabolism

## De novo purine biosynthesis, PRPP + glutamine => IMP (module M00048, complete in this genome)
1. 5-Phospho-alpha-D-ribose 1-diphosphate + L-Glutamine => 5-Phosphoribosylamine. 5-Phosphoribosylamine + Diphosphate + L-Glutamate <=> L-Glutamine + 5-Phospho-alpha-D-ribose 1-diphosphate + H2O (R01072, EC 2.4.2.14). Catalysed by amidophosphoribosyltransferase: purF (I6G29_00710).
2. 5-Phosphoribosylamine => 5'-Phosphoribosylglycinamide. ATP + 5-Phosphoribosylamine + Glycine <=> ADP + Orthophosphate + 5'-Phosphoribosylglycinamide (R04144, EC 6.3.4.13). Catalysed by phosphoribosylamine---glycine ligase: purD (I6G29_03330).
3. 5'-Phosphoribosylglycinamide => 5'-Phosphoribosyl-N-formylglycinamide. 10-Formyltetrahydrofolate + 5'-Phosphoribosylglycinamide <=> Tetrahydrofolate + 5'-Phosphoribosyl-N-formylglycinamide (R04325, EC 2.1.2.2). Catalysed by phosphoribosylglycinamide formyltransferase 1: I6G29_02270.
4. 5'-Phosphoribosyl-N-formylglycinamide => 2-(Formamido)-N1-(5'-phosphoribosyl)acetamidine. ATP + 5'-Phosphoribosyl-N-formylglycinamide + L-Glutamine + H2O <=> ADP + Orthophosphate + 2-(Formamido)-N1-(5'-phosphoribosyl)acetamidine + L-Glutamate (R04463, EC 6.3.5.3). Catalysed by phosphoribosylformylglycinamidine synthase: purL (I6G29_12790).
5. 2-(Formamido)-N1-(5'-phosphoribosyl)acetamidine => Aminoimidazole ribotide. ATP + 2-(Formamido)-N1-(5'-phosphoribosyl)acetamidine <=> ADP + Orthophosphate + Aminoimidazole ribotide (R04208, EC 6.3.3.1). Catalysed by phosphoribosylformylglycinamidine cyclo-ligase: purM (I6G29_03535).
6. Aminoimidazole ribotide => 5-Carboxyamino-1-(5-phospho-D-ribosyl)imidazole. ATP + Aminoimidazole ribotide + HCO3- <=> ADP + Orthophosphate + 5-Carboxyamino-1-(5-phospho-D-ribosyl)imidazole (R07404, EC 6.3.4.18). Catalysed by 5-(carboxyamino)imidazole ribonucleotide synthase: I6G29_03245.
7. 5-Carboxyamino-1-(5-phospho-D-ribosyl)imidazole <=> 1-(5-Phospho-D-ribosyl)-5-amino-4-imidazolecarboxylate (R07405, EC 5.4.99.18). Catalysed by 5-(carboxyamino)imidazole ribonucleotide mutase: purE (I6G29_03250).
8. 1-(5-Phospho-D-ribosyl)-5-amino-4-imidazolecarboxylate <=> 1-(5'-Phosphoribosyl)-5-amino-4-(N-succinocarboxamide)-imidazole. ATP + 1-(5-Phospho-D-ribosyl)-5-amino-4-imidazolecarboxylate + L-Aspartate <=> ADP + Orthophosphate + 1-(5'-Phosphoribosyl)-5-amino-4-(N-succinocarboxamide)-imidazole (R04591, EC 6.3.2.6). Catalysed by phosphoribosylaminoimidazole-succinocarboxamide synthase: I6G29_03255, I6G29_12805.
9. 1-(5'-Phosphoribosyl)-5-amino-4-(N-succinocarboxamide)-imidazole <=> 1-(5'-Phosphoribosyl)-5-amino-4-imidazolecarboxamide. 1-(5'-Phosphoribosyl)-5-amino-4-(N-succinocarboxamide)-imidazole <=> Fumarate + 1-(5'-Phosphoribosyl)-5-amino-4-imidazolecarboxamide (R04559, EC 4.3.2.2). Catalysed by adenylosuccinate lyase: purB (I6G29_03270).
10. 1-(5'-Phosphoribosyl)-5-amino-4-imidazolecarboxamide => 1-(5'-Phosphoribosyl)-5-formamido-4-imidazolecarboxamide. 10-Formyltetrahydrofolate + 1-(5'-Phosphoribosyl)-5-amino-4-imidazolecarboxamide <=> Tetrahydrofolate + 1-(5'-Phosphoribosyl)-5-formamido-4-imidazolecarboxamide (R04560, EC 2.1.2.3). Catalysed by phosphoribosylaminoimidazolecarboxamide formyltransferase / IMP cyclohydrolase: purH (I6G29_04345).
11. 1-(5'-Phosphoribosyl)-5-formamido-4-imidazolecarboxamide <=> IMP. IMP + H2O <=> 1-(5'-Phosphoribosyl)-5-formamido-4-imidazolecarboxamide (R01127, EC 3.5.4.10). Catalysed by phosphoribosylaminoimidazolecarboxamide formyltransferase / IMP cyclohydrolase: purH.

## Guanine ribonucleotide biosynthesis, IMP => GDP,GTP (module M00050, complete in this genome)
1. IMP => Xanthosine 5'-phosphate. IMP + NAD+ + H2O <=> Xanthosine 5'-phosphate + NADH + H+ (R01130, EC 1.1.1.205). Catalysed by IMP dehydrogenase: guaB (I6G29_12795).
2. Xanthosine 5'-phosphate => GMP. ATP + Xanthosine 5'-phosphate + Ammonia <=> AMP + Diphosphate + GMP (R01230, EC 6.3.5.2). Catalysed by GMP synthase (glutamine-hydrolysing): guaA (I6G29_12800). Alternatively: ATP + Xanthosine 5'-phosphate + L-Glutamine + H2O <=> AMP + Diphosphate + GMP + L-Glutamate (R01231, EC 6.3.5.2). Catalysed by GMP synthase (glutamine-hydrolysing): guaA.
3. GMP <=> GDP. ATP + GMP <=> ADP + GDP (R00332, EC 2.7.4.8). Catalysed by guanylate kinase: gmk (I6G29_13490).
4. GDP <=> GTP. ATP + GDP <=> ADP + GTP (R00330, EC 2.7.4.6). Catalysed by nucleoside-diphosphate kinase: ndk (I6G29_13300).

## Adenine ribonucleotide biosynthesis, IMP => ADP,ATP (module M00049, complete in this genome)
1. IMP => N6-(1,2-Dicarboxyethyl)-AMP. GTP + IMP + L-Aspartate <=> GDP + Orthophosphate + N6-(1,2-Dicarboxyethyl)-AMP (R01135, EC 6.3.4.4). Catalysed by adenylosuccinate synthase: I6G29_13370.
2. N6-(1,2-Dicarboxyethyl)-AMP => AMP. N6-(1,2-Dicarboxyethyl)-AMP <=> Fumarate + AMP (R01083, EC 4.3.2.2). Catalysed by adenylosuccinate lyase: purB.
3. AMP <=> ADP. ATP + AMP <=> 2 ADP (R00127, EC 2.7.4.3). Catalysed by adenylate kinase: adk (I6G29_11585).
4. ADP <=> ATP. ATP + NDP <=> ADP + Nucleoside triphosphate (R00331, EC 2.7.4.6). Catalysed by nucleoside-diphosphate kinase: ndk.

## Deoxyribonucleotide biosynthesis, ADP/GDP/CDP/UDP => dATP/dGTP/dCTP/dUTP (module M00053, complete in this genome)
1. ADP => dADP. dADP + Thioredoxin disulfide + H2O <=> Thioredoxin + ADP (R02017, EC 1.17.4.1). Catalysed by ribonucleoside-diphosphate reductase alpha chain: nrdA (I6G29_00355); ribonucleoside-diphosphate reductase beta chain: nrdB (I6G29_00360).
2. dADP <=> dATP. ATP + dADP <=> ADP + dATP (R01137, EC 2.7.4.6). Catalysed by nucleoside-diphosphate kinase: ndk.
3. New starting compound: GDP => dGDP. dGDP + Thioredoxin disulfide + H2O <=> GDP + Thioredoxin (R02019, EC 1.17.4.1). Catalysed by ribonucleoside-diphosphate reductase alpha chain: nrdA; ribonucleoside-diphosphate reductase beta chain: nrdB.
4. dGDP <=> dGTP. ATP + dGDP <=> ADP + dGTP (R01857, EC 2.7.4.6). Catalysed by nucleoside-diphosphate kinase: ndk.
5. New starting compound: CDP => dCDP. dCDP + Thioredoxin disulfide + H2O <=> Thioredoxin + CDP (R02024, EC 1.17.4.1). Catalysed by ribonucleoside-diphosphate reductase alpha chain: nrdA; ribonucleoside-diphosphate reductase beta chain: nrdB.
6. dCDP => dCTP. ATP + dCDP <=> ADP + dCTP (R02326, EC 2.7.4.6). Catalysed by nucleoside-diphosphate kinase: ndk.
7. New starting compound: UDP => dUDP. dUDP + Thioredoxin disulfide + H2O <=> Thioredoxin + UDP (R02018, EC 1.17.4.1). Catalysed by ribonucleoside-diphosphate reductase alpha chain: nrdA; ribonucleoside-diphosphate reductase beta chain: nrdB.
8. dUDP => dUTP. ATP + dUDP <=> ADP + dUTP (R02331, EC 2.7.4.6). Catalysed by nucleoside-diphosphate kinase: ndk.

## Adenine ribonucleotide degradation, AMP => Urate (module M00958, partly present)
1. AMP => IMP. Reaction R00181. No gene is listed for this step.
2. IMP => Inosine. IMP + H2O <=> Inosine + Orthophosphate (R01126, EC 3.1.3.5). Catalysed by 5'/3'-nucleotidase: surE (I6G29_13175).
3. From the substrate of step 1: AMP => Adenosine. AMP + H2O <=> Adenosine + Orthophosphate (R00183, EC 3.1.3.5). Catalysed by 5'/3'-nucleotidase: surE.
4. Adenosine => Inosine. Adenosine + H2O <=> Inosine + Ammonia (R01560, EC 3.5.4.4). Catalysed by purine-nucleoside/S-methyl-5'-thioadenosine phosphorylase / adenosine deaminase: I6G29_03755.
5. Inosine <=> Hypoxanthine. Inosine + Orthophosphate <=> Hypoxanthine + alpha-D-Ribose 1-phosphate (R01863, EC 2.4.2.1). Catalysed by purine-nucleoside/S-methyl-5'-thioadenosine phosphorylase / adenosine deaminase: I6G29_03755.
6. Hypoxanthine => Xanthine. Reaction R01768 or R01769. No gene is listed for this step.
7. Xanthine => Urate. Reaction R02103 or R02107. No gene is listed for this step.

## Guanine ribonucleotide degradation, GMP => Urate (module M00959, partly present)
1. GMP => Guanosine. GMP + H2O <=> Guanosine + Orthophosphate (R01227, EC 3.1.3.5). Catalysed by 5'/3'-nucleotidase: surE.
2. Guanosine <=> Guanine. Guanosine + Orthophosphate <=> Guanine + alpha-D-Ribose 1-phosphate (R02147, EC 2.4.2.1). Catalysed by purine-nucleoside/S-methyl-5'-thioadenosine phosphorylase / adenosine deaminase: I6G29_03755.
3. Guanine => Xanthine. Reaction R01676. No gene is listed for this step.
4. Xanthine => Urate. Reaction R02103 or R02107. No gene is listed for this step.

## Further reactions
  D-Ribose 5-phosphate => 5-Phospho-alpha-D-ribose 1-diphosphate. ATP + D-Ribose 5-phosphate <=> AMP + 5-Phospho-alpha-D-ribose 1-diphosphate (R01049, EC 2.7.6.1). Catalysed by ribose-phosphate pyrophosphokinase: I6G29_04510.
  1-(5'-Phosphoribosyl)-5-amino-4-imidazolecarboxamide <=> 5-Amino-4-imidazolecarboxyamide. 1-(5'-Phosphoribosyl)-5-amino-4-imidazolecarboxamide + Diphosphate <=> 5-Amino-4-imidazolecarboxyamide + 5-Phospho-alpha-D-ribose 1-diphosphate (R04378, EC 2.4.2.7). Catalysed by adenine phosphoribosyltransferase: I6G29_04685.
  AMP => Adenine. AMP + H2O <=> Adenine + D-Ribose 5-phosphate (R00182, EC 3.2.2.4). Catalysed by AMP nucleosidase: I6G29_11785.
  dAMP <=> dADP. ATP + dAMP <=> ADP + dADP (R01547, EC 2.7.4.3). Catalysed by adenylate kinase: adk.
  dAMP <=> Deoxyadenosine. dAMP + H2O <=> Deoxyadenosine + Orthophosphate (R02088, EC 3.1.3.5). Catalysed by 5'/3'-nucleotidase: surE.
  AMP <=> Adenine. AMP + Diphosphate <=> Adenine + 5-Phospho-alpha-D-ribose 1-diphosphate (R00190, EC 2.4.2.7). Catalysed by adenine phosphoribosyltransferase: I6G29_04685.
  Adenosine <=> AMP. ATP + Adenosine <=> ADP + AMP (R00185, EC 2.7.1.20). Catalysed by adenosine kinase: I6G29_05145.
  Adenosine <=> Adenine. Adenosine + Orthophosphate <=> Adenine + alpha-D-Ribose 1-phosphate (R01561, EC 2.4.2.1). Catalysed by purine-nucleoside/S-methyl-5'-thioadenosine phosphorylase / adenosine deaminase: I6G29_03755.
  Xanthosine 5'-phosphate => Xanthosine. Xanthosine 5'-phosphate + H2O <=> Xanthosine + Orthophosphate (R02719, EC 3.1.3.5). Catalysed by 5'/3'-nucleotidase: surE.
  Urea => HCO3- + Ammonia. Urea + 2 H2O <=> HCO3- + 2 Ammonia (R13420, EC 3.5.1.5). Catalysed by urease subunit alpha: ureC (I6G29_02880), ureC (I6G29_04045); urease subunit beta: I6G29_02875, ureB (I6G29_04040); urease subunit gamma: I6G29_02865, I6G29_04035.
  P1,P4-Bis(5'-adenosyl)tetraphosphate => ADP. P1,P4-Bis(5'-adenosyl)tetraphosphate + H2O <=> 2 ADP (R00125, EC 3.6.1.41). Catalysed by bis(5'-nucleosyl)-tetraphosphatase (symmetrical): I6G29_05200.
  ATP => dATP. ATP + Formate <=> dATP + CO2 + H2O (R11634, EC 1.1.98.6). Catalysed by ribonucleoside-triphosphate reductase (formate): nrdD (I6G29_09855).
  dGTP => dGMP. dGTP + H2O <=> dGMP + Diphosphate (R01855, EC 3.6.1.-). Catalysed by XTP/dITP diphosphohydrolase: rdgB (I6G29_00270).
  dGMP <=> Deoxyguanosine. dGMP + H2O <=> Deoxyguanosine + Orthophosphate (R01968, EC 3.1.3.5). Catalysed by 5'/3'-nucleotidase: surE.
  dGMP <=> dGDP. ATP + dGMP <=> ADP + dGDP (R02090, EC 2.7.4.8). Catalysed by guanylate kinase: gmk.
  N6-Succino-2-amino-2'-deoxyadenylate => dZMP. N6-Succino-2-amino-2'-deoxyadenylate <=> dZMP + Fumarate (R12851, EC 4.3.2.2). Catalysed by adenylosuccinate lyase: purB.
  dZMP => dZDP. dZMP + ATP <=> dZDP + ADP (R12852, EC 2.7.4.8). Catalysed by guanylate kinase: gmk.
  dZDP => dZTP. dZDP + ATP <=> dZTP + ADP (R12853, EC 2.7.4.6). Catalysed by nucleoside-diphosphate kinase: ndk.
  dGTP => Deoxyguanosine. dGTP + H2O <=> Deoxyguanosine + Triphosphate (R01856, EC 3.1.5.1). Catalysed by dGTPase: dgt (I6G29_06105), I6G29_06110, I6G29_08585.
  GTP => Guanosine 3'-diphosphate 5'-triphosphate. ATP + GTP <=> AMP + Guanosine 3'-diphosphate 5'-triphosphate (R00429, EC 2.7.6.5). Catalysed by GTP pyrophosphokinase: I6G29_11680; GTP diphosphokinase / guanosine-3',5'-bis(diphosphate) 3'-diphosphatase: I6G29_13480.
  Guanosine 3'-diphosphate 5'-triphosphate <=> Guanosine 3',5'-bis(diphosphate). Guanosine 3'-diphosphate 5'-triphosphate + H2O <=> Guanosine 3',5'-bis(diphosphate) + Orthophosphate (R03409, EC 3.6.1.11, 3.6.1.40). Catalysed by exopolyphosphatase / guanosine-5'-triphosphate,3'-diphosphate pyrophosphatase: I6G29_03380.
  Guanosine 3',5'-bis(diphosphate) <=> GDP. Guanosine 3',5'-bis(diphosphate) + H2O <=> GDP + Diphosphate (R00336, EC 3.1.7.2). Catalysed by GTP diphosphokinase / guanosine-3',5'-bis(diphosphate) 3'-diphosphatase: I6G29_13480.
  GTP => dGTP. GTP + Formate <=> dGTP + CO2 + H2O (R11633, EC 1.1.98.6). Catalysed by ribonucleoside-triphosphate reductase (formate): nrdD.
  IDP <=> ITP. ATP + IDP <=> ADP + ITP (R00722, EC 2.7.4.6). Catalysed by nucleoside-diphosphate kinase: ndk.
  ITP => IMP. ITP + H2O <=> IMP + Diphosphate (R00720, EC 3.6.1.66). Catalysed by XTP/dITP diphosphohydrolase: rdgB.
  ADP-ribose => D-Ribose 5-phosphate. ADP-ribose + H2O <=> AMP + D-Ribose 5-phosphate (R01054, EC 3.6.1.13, 3.6.1.-). Catalysed by ADP-ribose diphosphatase: I6G29_10530.
  alpha-D-Ribose 1-phosphate <=> D-Ribose 5-phosphate (R01057, EC 5.4.2.2). Catalysed by phosphomannomutase / phosphoglucomutase: I6G29_04545.
  XTP => Xanthosine 5'-phosphate. XTP + H2O <=> Xanthosine 5'-phosphate + Diphosphate (R02720, EC 3.6.1.66). Catalysed by XTP/dITP diphosphohydrolase: rdgB.
  dIDP <=> dITP. ATP + dIDP <=> ADP + dITP (R03530, EC 2.7.4.6). Catalysed by nucleoside-diphosphate kinase: ndk.
  dITP => 2'-Deoxyinosine 5'-phosphate. dITP + H2O <=> 2'-Deoxyinosine 5'-phosphate + Diphosphate (R03531, EC 3.6.1.66). Catalysed by XTP/dITP diphosphohydrolase: rdgB.
  3'-AMP => Adenosine. 3'-AMP + H2O <=> Adenosine + Orthophosphate (R01562, EC 3.1.3.6). Catalysed by 5'/3'-nucleotidase: surE.
  Guanosine 3'-phosphate => Guanosine. Guanosine 3'-phosphate + H2O <=> Guanosine + Orthophosphate (R02148, EC 3.1.3.6). Catalysed by 5'/3'-nucleotidase: surE.
  Sulfate => Adenylyl sulfate. ATP + Sulfate <=> Diphosphate + Adenylyl sulfate (R00529, EC 2.7.7.4). Catalysed by sulfate adenylyltransferase subunit 1: I6G29_06590; sulfate adenylyltransferase subunit 2: cysD (I6G29_06585); sulfate adenylyltransferase: I6G29_09070.

## Modules complete in this genome
  De novo purine biosynthesis, PRPP + glutamine => IMP (M00048)
  Adenine ribonucleotide biosynthesis, IMP => ADP,ATP (M00049)
  Guanine ribonucleotide biosynthesis, IMP => GDP,GTP (M00050)
  Deoxyribonucleotide biosynthesis, ADP/GDP/CDP/UDP => dATP/dGTP/dCTP/dUTP (M00053)
  PRPP biosynthesis, ribose-5P => PRPP (M00005)
